Organism: Seinonella peptonophila. Proteins placed by automatic annotation (unreviewed entries).

Other members. Genes: SAMN05444392_12030 (A0A1M5BAW7)

Pathway: hopanoid biosynthesis (secondary metabolite biosynthesis) in Seinonella peptonophila.
